Regulon: Manes.08G018300 targets
Species: Manihot esculenta
Database: PlantRegMap
Method: promoter scan with the factor's binding motif, no further support

Genes with the motif in their promoter (336):
Manes.01G000900, Manes.01G011700, Manes.01G018900, Manes.01G030400, Manes.01G035400, Manes.01G035700, Manes.01G036000, Manes.01G048300, Manes.01G051900, Manes.01G054000, Manes.01G055500, Manes.01G056000, Manes.01G060800, Manes.01G094800, Manes.01G094900, Manes.01G102300, Manes.01G135100, Manes.01G138500, Manes.01G149200, Manes.01G149500, Manes.01G163800, Manes.01G171300, Manes.01G191600, Manes.01G204400, Manes.01G209600,
Manes.01G211200, Manes.01G217200, Manes.01G219600, Manes.01G230100, Manes.01G234400, Manes.01G245400, Manes.02G009400, Manes.02G027400, Manes.02G048600, Manes.02G063200, Manes.02G066600, Manes.02G068400, Manes.02G071900, Manes.02G082400, Manes.02G096900, Manes.02G104600, Manes.02G106500, Manes.02G107500, Manes.02G108300, Manes.02G110600, Manes.02G110800, Manes.02G116700, Manes.02G118100, Manes.02G128500, Manes.02G133200,
Manes.02G135300, Manes.02G136300, Manes.02G153100, Manes.02G157200, Manes.02G160700, Manes.02G185400, Manes.02G188000, Manes.02G199300, Manes.03G010300, Manes.03G025500, Manes.03G030800, Manes.03G032500, Manes.03G056500, Manes.03G063200, Manes.03G063300, Manes.03G084000, Manes.03G084100, Manes.03G084200, Manes.03G099500, Manes.03G106900, Manes.03G114900, Manes.03G143200, Manes.03G148600, Manes.03G160500, Manes.03G163700,
Manes.03G165300, Manes.03G169300, Manes.03G171100, Manes.03G176300, Manes.03G182400, Manes.03G183900, Manes.03G196800, Manes.03G197900, Manes.03G204200, Manes.03G206600, Manes.04G000500, Manes.04G001000, Manes.04G006400, Manes.04G011600, Manes.04G023400, Manes.04G029000, Manes.04G045700, Manes.04G049300, Manes.04G069800, Manes.04G110400, Manes.04G117400, Manes.04G126300, Manes.04G126400, Manes.04G126600, Manes.04G156800,
Manes.05G007000, Manes.05G023700, Manes.05G026300, Manes.05G034200, Manes.05G036500, Manes.05G063400, Manes.05G067700, Manes.05G075400, Manes.05G089100, Manes.05G103800, Manes.05G104000, Manes.05G137600, Manes.05G157600, Manes.05G166500, Manes.05G178400, Manes.05G189800, Manes.05G195700, Manes.05G201700, Manes.06G014100, Manes.06G019900, Manes.06G032500, Manes.06G042400, Manes.06G045000, Manes.06G058600, Manes.06G060800,
Manes.06G081700, Manes.06G083700, Manes.06G089100, Manes.06G089600, Manes.06G116100, Manes.06G134300, Manes.06G140700, Manes.06G145300, Manes.06G150000, Manes.06G174800, Manes.07G005700, Manes.07G007100, Manes.07G009100, Manes.07G042400, Manes.07G046900, Manes.07G058400, Manes.07G060300, Manes.07G060500, Manes.07G060700, Manes.07G061000, Manes.07G061300, Manes.07G061500, Manes.07G063100, Manes.07G065600, Manes.07G088400,
Manes.07G088800, Manes.07G121300, Manes.07G136400, Manes.08G003800, Manes.08G033400, Manes.08G040600, Manes.08G054500, Manes.08G114500, Manes.08G115100, Manes.08G115400, Manes.08G121600, Manes.08G123600, Manes.08G161700, Manes.08G168000, Manes.08G170900, Manes.08G173400, Manes.09G037200, Manes.09G054400, Manes.09G090000, Manes.09G121600, Manes.09G127600, Manes.09G135500, Manes.09G141400, Manes.09G154800, Manes.09G158200,
Manes.09G175000, Manes.09G186300, Manes.09G188000, Manes.10G007000, Manes.10G009200, Manes.10G031900, Manes.10G037300, Manes.10G037800, Manes.10G042300, Manes.10G042400, Manes.10G064900, Manes.10G066900, Manes.10G077100, Manes.10G083600, Manes.10G125300, Manes.10G133000, Manes.10G138700, Manes.10G140200, Manes.11G002100, Manes.11G028300, Manes.11G035300, Manes.11G042300, Manes.11G055000, Manes.11G062500, Manes.11G066700,
Manes.11G088700, Manes.11G101800, Manes.11G119400, Manes.11G148700, Manes.11G153300, Manes.11G154600, Manes.11G157800, Manes.12G002500, Manes.12G008900, Manes.12G017800, Manes.12G026600, Manes.12G040400, Manes.12G053400, Manes.12G055200, Manes.12G069200, Manes.12G088100, Manes.12G094900, Manes.12G107300, Manes.12G111000, Manes.12G116300, Manes.12G119600, Manes.12G128100, Manes.12G128500, Manes.12G128700, Manes.12G131200,
Manes.12G131400, Manes.12G139300, Manes.12G141700, Manes.12G142400, Manes.12G143200, Manes.12G148400, Manes.13G005300, Manes.13G012800, Manes.13G018200, Manes.13G020200, Manes.13G033200, Manes.13G062900, Manes.13G086000, Manes.13G093000, Manes.13G095600, Manes.13G106900, Manes.13G115000, Manes.13G116900, Manes.13G126500, Manes.13G140100, Manes.13G151800, Manes.14G005000, Manes.14G005100, Manes.14G012400, Manes.14G015100,
Manes.14G024900, Manes.14G034600, Manes.14G044300, Manes.14G060700, Manes.14G063600, Manes.14G064200, Manes.14G067900, Manes.14G080600, Manes.14G097500, Manes.14G119100, Manes.14G138600, Manes.14G138900, Manes.14G140600, Manes.14G141000, Manes.14G162400, Manes.14G169600, Manes.15G001300, Manes.15G007600, Manes.15G034800, Manes.15G044100, Manes.15G065000, Manes.15G068000, Manes.15G068500, Manes.15G073700, Manes.15G099200,
Manes.15G100600, Manes.15G100900, Manes.15G104300, Manes.15G114800, Manes.15G122500, Manes.15G126400, Manes.15G144600, Manes.15G154600, Manes.15G157900, Manes.15G180200, Manes.15G188300, Manes.16G001800, Manes.16G008100, Manes.16G015300, Manes.16G016400, Manes.16G032200, Manes.16G036500, Manes.16G038100, Manes.16G038300, Manes.16G077700, Manes.16G115800, Manes.16G117000, Manes.16G120000, Manes.16G122400, Manes.16G128800,
Manes.17G011700, Manes.17G031900, Manes.17G039300, Manes.17G042100, Manes.18G035900, Manes.18G043100, Manes.18G047400, Manes.18G067800, Manes.18G081800, Manes.18G087500, Manes.18G101300, Manes.18G105100, Manes.18G113000, Manes.18G124200, Manes.18G129500, Manes.18G130400, Manes.18G134400, Manes.18G136200, Manes.18G138500, Manes.18G138900, Manes.S000900, Manes.S018300, Manes.S021700, Manes.S029500, Manes.S029900,
Manes.S030700, Manes.S040900, Manes.S044300, Manes.S046800, Manes.S057100, Manes.S071700, Manes.S072700, Manes.S075300, Manes.S078300, Manes.S080700, Manes.S106200
